L-tryptophan biosynthesis in Hydrogenivirga caldilitoris

Class: Amino-acid biosynthesis. Proteins placed by automatic annotation (unreviewed entries).

Sub-pathway: L-tryptophan from chorismate
Step 1 of 5: anthranilate synthase (EC 4.1.3.27). Genes: trpE (BCF55_0651, A0A497XQF2)
  chorismate + L-glutamine = anthranilate + pyruvate + L-glutamate + H(+) [RHEA:21732]
Step 2 of 5: anthranilate phosphoribosyltransferase (EC 2.4.2.18). Genes: trpD (BCF55_1347, A0A497XQ23)
  N-(5-phospho-beta-D-ribosyl)anthranilate + diphosphate = 5-phospho-alpha-D-ribose 1-diphosphate + anthranilate [RHEA:11768]
Step 3 of 5: phosphoribosylanthranilate isomerase (EC 5.3.1.24). Genes: trpF (BCF55_0561, A0A497XTP3)
  N-(5-phospho-beta-D-ribosyl)anthranilate = 1-(2-carboxyphenylamino)-1-deoxy-D-ribulose 5-phosphate [RHEA:21540]
Step 4 of 5: indole-3-glycerol-phosphate synthase (EC 4.1.1.48). Genes: trpC (BCF55_1870, A0A497XRI0)
  1-(2-carboxyphenylamino)-1-deoxy-D-ribulose 5-phosphate + H(+) = (1S,2R)-1-C-(indol-3-yl)glycerol 3-phosphate + CO2 + H2O [RHEA:23476]
Step 5 of 5: tryptophan synthase (EC 4.2.1.20). Genes: trpA (BCF55_0236, A0A497XM90), trpB (BCF55_0224, A0A497XNU1), trpB (BCF55_1894, A0A497XRM1)
  (1S,2R)-1-C-(indol-3-yl)glycerol 3-phosphate + L-serine = D-glyceraldehyde 3-phosphate + L-tryptophan + H2O [RHEA:10532]
